Mineral absorption - Trichechus manatus latirostris (Florida manatee)
KEGG pathway tmu04978
Organism: Trichechus manatus latirostris (Florida manatee) (Eukaryotes > Animals > Mammals > other Eutheria)
Derived from the reference map by orthology, which does not show that the pathway is active here.
Class: Organismal Systems > Digestive system

Interactions and regulation (reference wiring, genes placed by orthology):
  Key: -> activation, -| inhibition, => induced expression, =| repressed expression, --- binding, -+- dissociation, ..> indirect effect, -/- lost interaction, ... state change.
  Calcitriol --- VDR
  VDR => SLC34A3 group (SLC34A3, SLC34A1, 101349192 [SLC34A], 101360318 [SLC34A]); 101341502 [TRPV6]; S100G; ATP2B1 group (ATP2B1, ATP2B2, ATP2B4, ATP2B3); SLC8A3/SLC8A2/SLC8A1
  Calcium cation --- S100G
  S100G -+- Calcium cation
  Copper --- 101355071 [MT1_2] group (101355071 [MT1_2], 101355325 [MT1_2], 101355582 [MT1_2], 101355838 [MT1_2])
  101355071 [MT1_2] group --- Zinc cation
  SLC40A1 --- HEPHL1/HEPH
  Fe3+ --- 101340471 [TF]/101362044 [TF]

Genes:
  HMOX1 (101351050): heme oxygenase 1 [K00510; EC 1.14.14.18]
  101344017: ferritin heavy chain-like [K00522; EC 1.16.3.1]
  101354587: ferritin heavy chain-like [K00522; EC 1.16.3.1]
  FXYD2 (111822243): sodium/potassium-transporting ATPase subunit gamma [K01538]
  ATP1A3 (101345071): sodium/potassium-transporting ATPase subunit alpha-3 [K01539; EC 7.2.2.13]
  101355408: sodium/potassium-transporting ATPase subunit alpha-2 [K01539; EC 7.2.2.13]
  101361490: LOW QUALITY PROTEIN: sodium/potassium-transporting ATPase subunit alpha-4 [K01539; EC 7.2.2.13]
  ATP1A1 (101361788): sodium/potassium-transporting ATPase subunit alpha-1 [K01539; EC 7.2.2.13]
  ATP1B4 (101343098): protein ATP1B4 isoform X3 [K01540]
  ATP1B3 (101343204): sodium/potassium-transporting ATPase subunit beta-3 [K01540]
  ATP1B2 (101352110): sodium/potassium-transporting ATPase subunit beta-2 [K01540]
  ATP1B1 (101358687): sodium/potassium-transporting ATPase subunit beta-1 isoform X1 [K01540]
  101341502: transient receptor potential cation channel subfamily V member 6 [K04975]
  TRPM7 (101349029): transient receptor potential cation channel subfamily M member 7 isoform X1 [K04982; EC 2.7.11.1]
  CLCN2 (101357060): chloride channel protein 2 isoform X1 [K05011]
  SLC6A19 (101342012): sodium-dependent neutral amino acid transporter B(0)AT1 isoform X1 [K05334]
  SLC8A3 (101341708): sodium\/calcium exchanger 3 isoform X1 [K05849]
  SLC8A2 (101341926): sodium\/calcium exchanger 2 isoform X2 [K05849]
  SLC8A1 (101356345): sodium\/calcium exchanger 1 isoform X1 [K05849]
  ATP2B1 (101345311): plasma membrane calcium-transporting ATPase 1 isoform X1 [K05850; EC 7.2.2.10]
  ATP2B2 (101353522): plasma membrane calcium-transporting ATPase 2 isoform X1 [K05850; EC 7.2.2.10]
  ATP2B4 (101356210): plasma membrane calcium-transporting ATPase 4 [K05850; EC 7.2.2.10]
  ATP2B3 (101359950): plasma membrane calcium-transporting ATPase 3 isoform X1 [K05850; EC 7.2.2.10]
  101345535: cytochrome b reductase 1 [K08370; EC 7.2.1.3]
  VDR (101343980): vitamin D3 receptor [K08539]
  SLC9A3 (101343708): sodium\/hydrogen exchanger 3 [K12040]
  FTL (101356321): ferritin light chain [K13625]
  SLC26A3 (101352294): chloride anion exchanger [K14078]
  101347204: sodium\/glucose cotransporter 1-like [K14158]
  SLC5A1 (101349452): sodium\/glucose cotransporter 1 isoform X1 [K14158]
  SLC46A1 (101355552): proton-coupled folate transporter isoform X1 [K14613]
  101349192: sodium-dependent phosphate transport protein 2B [K14683]
  SLC34A3 (101353984): sodium-dependent phosphate transport protein 2C [K14683]
  SLC34A1 (101356356): sodium-dependent phosphate transport protein 2A [K14683]
  101360318: sodium-dependent phosphate transport protein 2B-like [K14683]
  SLC40A1 (101354366): solute carrier family 40 member 1 isoform X2 [K14685]
  SLC31A1 (101360826): high affinity copper uptake protein 1 [K14686]
  SLC30A1 (101358353): zinc transporter 1 [K14688]
  SLC26A6 (101342132): solute carrier family 26 member 6 [K14704]
  SLC26A9 (101346476): solute carrier family 26 member 9 [K14706]
  SLC39A4 (101351894): zinc transporter ZIP4 [K14710]
  S100G (101346676): protein S100-G [K14734]
  HEPHL1 (101348968): LOW QUALITY PROTEIN: hephaestin-like protein 1 [K14735; EC 1.16.3.1]
  HEPH (101358679): hephaestin isoform X1 [K14735; EC 1.16.3.1]
  101340471: serotransferrin [K14736]
  101362044: LOW QUALITY PROTEIN: serotransferrin [K14736]
  STEAP1 (101353162): metalloreductase STEAP1 [K14737; EC 1.16.1.-]
  STEAP2 (101353414): metalloreductase STEAP2 [K14738; EC 1.16.1.-]
  101355071: metallothionein-2 [K14739]
  101355325: metallothionein-2 [K14739]
  101355582: metallothionein-2-like isoform X2 [K14739]
  101355838: metallothionein-1E [K14739]
  SLC11A2 (101340601): natural resistance-associated macrophage protein 2 isoform X1 [K21398]
  HMOX2 (101347149): heme oxygenase 2 [K21418; EC 1.14.14.18]
